EMBL GEMs Domibacillus aminovorans DSM 4337: Glutamate metabolism
Organism: Domibacillus aminovorans DSM 4337
5 reactions and 6 genes.
The model file names no subsystems; reactions are grouped by the subsystem or pathway that their identifiers have in BiGG, VMH, KEGG or MetaCyc, so a group may be only a fragment of its pathway.

1. Glutamine synthetase (GLNS), EC 6.3.1.2
   ATP + L-Glutamate + Ammonium → ADP + L-Glutamine + H+ + Phosphate  (cytosol)
   Genes: WP_026221576.1

2. Glutaminase (GLUN), EC 6.3.5.5
   L-Glutamine + H2O → L-Glutamate + Ammonium  (cytosol)
   Genes: WP_018394980.1

3. Glutamate dehydrogenase  NAD (GLUDxi), EC 1.4.1.4
   L-Glutamate + H2O + NAD+ → 2-Oxoglutarate + H+ + NADH + Ammonium  (cytosol)
   Genes: WP_018394234.1

4. Glutamate dehydrogenase (NADP) (GLUDy), EC 1.4.1.4
   L-Glutamate + H2O + NADP+ ⇌ 2-Oxoglutarate + H+ + NADPH + Ammonium  (cytosol)
   Genes: WP_018394928.1

5. Glutamate synthase (NADPH) (GLUSy), EC 1.4.1.13
   2-Oxoglutarate + L-Glutamine + H+ + NADPH → 2 L-Glutamate + NADP+  (cytosol)
   Genes: WP_063975521.1 and WP_063975522.1